A KEGG organism pathway
Organism: Mycolicibacterium phlei (Prokaryotes > Bacteria > Actinomycetota > Mycolicibacterium)
Derived from the reference map by orthology, which does not show that the pathway is active here.
Only part of this genome's gene assignments is listed here.

[Interactions and regulation (reference wiring, genes placed by orthology)]
* Key: -> activation, -| inhibition, => induced expression, =| repressed expression, --- binding, -+- dissociation, ..> indirect effect, -/- lost interaction, ... state change.
* blaF -| beta-Lactam antibiotics
* beta-Lactam antibiotics -| pbpB
* beta-Lactam antibiotics -> MPHLCCUG_02367 [blaR1]
* MPHLCCUG_02367 [blaR1] -| blaI
* blaI =| blaF

[Genes]
* blaI (MPHLCCUG_02368): BlaI family transcriptional regulator, penicillinase repressor [K02171]
* MPHLCCUG_02367: Peptidase family M48 [K02172]
* pbpB (MPHLCCUG_03297): cell division protein FtsI (penicillin-binding protein 3) [K03587; EC 3.4.16.4]
* blaF (MPHLCCUG_03177): beta-lactamase class A [K17836; EC 3.5.2.6]

Name of this pathway: beta-Lactam resistance - Mycolicibacterium phlei
KEGG pathway mphl01501
Class: Human Diseases > Drug resistance: antimicrobial

The beta-lactam antibiotics are the most widely used group of antibiotics, which exert their effect by interfering with the structural crosslinking of peptidoglycans in bacterial cell walls. Over the past decades, a rapid increase in the number of beta-lactam-resistant clinical isolates is observed. Bacterial resistance to beta-lactam antibiotics can be achieved by any of the following strategies: producing inactivating enzymes called beta-lactamases, altering the beta-lactam targets of penicillin-binding proteins (PBPs), reducing transport of beta-lactams into the periplasmic space via changes in porins, and using the mechanisms for exclusion of beta-lactams by way of efflux pumps. Resistance may result from intrinsic properties of organisms, through gene mutations, and through plasmid- and transposon-specified genes.

[Modules complete in this genome]
* beta-Lactam resistance, Bla system (M00627)
